Ascorbate and aldarate metabolism - Cyanobacterium aponinum
KEGG pathway can00053
Organism: Cyanobacterium aponinum (Prokaryotes > Bacteria > Cyanobacteriota > Cyanobacterium)
Derived from the reference map by orthology, which does not show that the pathway is active here.
Class: Metabolism > Carbohydrate metabolism

UDP-GlcA/GalA biosynthesis, UDP-Glc => UDP-GlcA => UDP-GalA (module M00999, complete in this genome)
(1) UDP-glucose => UDP-glucuronate. UDP-glucose + H2O + 2 NAD+ <=> UDP-glucuronate + 2 NADH + 2 H+ (R00286, EC 1.1.1.22). Catalysed by UDPglucose 6-dehydrogenase: Cyan10605_0546.
(2) UDP-glucuronate <=> UDP-D-galacturonate (R01385, EC 5.1.3.6). Catalysed by UDP-glucuronate 4-epimerase: Cyan10605_1135.

Further reactions
* D-Glucuronolactone <=> D-Glucarate. D-Glucuronolactone + NAD+ + 2 H2O <=> D-Glucarate + NADH + H+ (R02957, EC 1.2.1.3). Catalysed by aldehyde dehydrogenase (NAD+): Cyan10605_2307.
* 2,5-Dioxopentanoate <=> 2-Oxoglutarate. 2,5-Dioxopentanoate + NADP+ + H2O <=> 2-Oxoglutarate + NADPH + H+ (R00264, EC 1.2.1.3). Catalysed by aldehyde dehydrogenase (NAD+): Cyan10605_2307.

Modules complete in this genome
* UDP-GlcA/GalA biosynthesis, UDP-Glc => UDP-GlcA => UDP-GalA (M00999)
